Glycine biosynthesis in Wansuia hejianensis

Class: Amino-acid biosynthesis. Proteins placed by automatic annotation (unreviewed entries).

Sub-pathway: glycine from L-serine
Step 1 of 1: glycine hydroxymethyltransferase (EC 2.1.2.1). Genes: glyA (H9Q79_16650, A0A7G9GCD8)
  (6R)-5,10-methylene-5,6,7,8-tetrahydrofolate + glycine + H2O = (6S)-5,6,7,8-tetrahydrofolate + L-serine [RHEA:15481]
